IMP biosynthesis via de novo pathway in Bicyclus anynana

Class: Purine metabolism. Proteins placed by automatic annotation (unreviewed entries).

Sub-pathway: 5-amino-1-(5-phospho-D-ribosyl)imidazole from N(2)-formyl-N(1)-(5-phospho-D-ribosyl)glycinamide
Step 2 of 2: phosphoribosylformylglycinamidine cyclo-ligase (EC 6.3.3.1); phosphoribosylamine--glycine ligase (EC 6.3.4.13); phosphoribosylglycinamide formyltransferase 1 (EC 2.1.2.2). Genes: LOC112045029 (A0A6J1N1U9)
  2-formamido-N(1)-(5-O-phospho-beta-D-ribosyl)acetamidine + ATP = 5-amino-1-(5-phospho-beta-D-ribosyl)imidazole + ADP + phosphate + H(+) [RHEA:23032]
  5-phospho-beta-D-ribosylamine + glycine + ATP = N(1)-(5-phospho-beta-D-ribosyl)glycinamide + ADP + phosphate + H(+) [RHEA:17453]
  N(1)-(5-phospho-beta-D-ribosyl)glycinamide + (6R)-10-formyltetrahydrofolate = N(2)-formyl-N(1)-(5-phospho-beta-D-ribosyl)glycinamide + (6S)-5,6,7,8-tetrahydrofolate + H(+) [RHEA:15053]

Sub-pathway: 5-amino-1-(5-phospho-D-ribosyl)imidazole-4-carboxamide from 5-amino-1-(5-phospho-D-ribosyl)imidazole-4-carboxylate
Step 2 of 2: adenylosuccinate lyase (EC 4.3.2.2). Genes: LOC112046513 (A0A6J1N1K6)
  (2S)-2-[5-amino-1-(5-phospho-beta-D-ribosyl)imidazole-4-carboxamido]succinate = 5-amino-1-(5-phospho-beta-D-ribosyl)imidazole-4-carboxamide + fumarate [RHEA:23920]
  N(6)-(1,2-dicarboxyethyl)-AMP = fumarate + AMP [RHEA:16853]

Sub-pathway: IMP from 5-formamido-1-(5-phospho-D-ribosyl)imidazole-4-carboxamide
Step 1 of 1: IMP cyclohydrolase (EC 3.5.4.10); phosphoribosylaminoimidazolecarboxamide formyltransferase (EC 2.1.2.3). Genes: LOC112053562 (A0A6J1NVI5)
  IMP + H2O = 5-formamido-1-(5-phospho-D-ribosyl)imidazole-4-carboxamide [RHEA:18445]
  (6R)-10-formyltetrahydrofolate + 5-amino-1-(5-phospho-beta-D-ribosyl)imidazole-4-carboxamide = 5-formamido-1-(5-phospho-D-ribosyl)imidazole-4-carboxamide + (6S)-5,6,7,8-tetrahydrofolate [RHEA:22192]
  10-formyldihydrofolate + 5-amino-1-(5-phospho-beta-D-ribosyl)imidazole-4-carboxamide = 5-formamido-1-(5-phospho-D-ribosyl)imidazole-4-carboxamide + 7,8-dihydrofolate [RHEA:59144]

Not placed at a step:
Other members. Genes: LOC112045029 (A0A6J1MV55), LOC112046650 (A0A6J1N2G0), LOC112055181 (A0A6J1NTF1)
